MapMan bin: Cellular respiration > pyruvate oxidation
Species: Citrus clementina
Database: MapMan bin assignment (PLAZA 5.0)
Identifier: 2.2
Parent bin: Cellular respiration
Child terms with annotated genes: Cellular respiration > pyruvate oxidation > mitochondrial pyruvate dehydrogenase complex (7)

Cellular respiration > pyruvate oxidation > mitochondrial pyruvate dehydrogenase complex (7):
- LOC18031351 (pyruvate dehydrogenase (acetyl-transferring) kinase, mitochondrial)
- LOC18045003 (pyruvate dehydrogenase E1 component subunit alpha, mitochondrial)
- LOC18045673 (dihydrolipoyllysine-residue acetyltransferase component 1 of pyruvate dehydrogenase complex, mitochondrial)
- LOC18045173 (pyruvate dehydrogenase E1 component subunit beta-1, mitochondrial)
- LOC18045677 (dihydrolipoyllysine-residue acetyltransferase component 1 of pyruvate dehydrogenase complex, mitochondrial)
- LOC18031585 (dihydrolipoyl dehydrogenase 1, mitochondrial)
- LOC18037469 (dihydrolipoyllysine-residue acetyltransferase component 2 of pyruvate dehydrogenase complex, mitochondrial)
